XMP biosynthesis via de novo pathway in Lentinula edodes

Class: Purine metabolism. Proteins placed by automatic annotation (unreviewed entries).

Sub-pathway: XMP from IMP
Step 1 of 1: IMP dehydrogenase (EC 1.1.1.205). Genes: LENED_003073 (A0A1Q3E2Z3)
  IMP + NAD(+) + H2O = XMP + NADH + H(+) [RHEA:11708]
